A KEGG organism pathway
Organism: Pseudodesulfovibrio sediminis (Prokaryotes > Bacteria > Thermodesulfobacteriota > Pseudodesulfovibrio)
Derived from the reference map by orthology, which does not show that the pathway is active here.

Reactions
  D-Glucose 1-phosphate => UDP-glucose. UTP + D-Glucose 1-phosphate <=> Diphosphate + UDP-glucose (R00289, EC 2.7.7.9). Catalysed by UTP--glucose-1-phosphate uridylyltransferase: galU (PSDVSF_09130), PSDVSF_23620.
  D-Glucose 1-phosphate <=> D-Glucose 6-phosphate (R08639, EC 5.4.2.2). Catalysed by phosphomannomutase / phosphoglucomutase: PSDVSF_12780.
  D-Glucose 6-phosphate <=> D-Fructose 6-phosphate (R00771, EC 5.3.1.9). Catalysed by glucose-6-phosphate isomerase: pgi (PSDVSF_29360).
  UDP-glucose + D-Glucose 6-phosphate => alpha,alpha'-Trehalose 6-phosphate. UDP-glucose + alpha-D-Glucose 6-phosphate <=> UDP + alpha,alpha'-Trehalose 6-phosphate (R02737, EC 2.4.1.15). Catalysed by trehalose 6-phosphate synthase: PSDVSF_27670.
  D-Fructose => D-Fructose 6-phosphate. ATP + D-Fructose <=> ADP + D-Fructose 6-phosphate (R00760, EC 2.7.1.4). Catalysed by fructokinase: PSDVSF_19550.

Name of this pathway: Starch and sucrose metabolism - Pseudodesulfovibrio sediminis
KEGG pathway psef00500
Class: Metabolism > Carbohydrate metabolism
